L-proline degradation into L-glutamate in Frigoriflavimonas asaccharolytica

Class: Amino-acid degradation. Proteins placed by automatic annotation (unreviewed entries).

Sub-pathway: L-glutamate from L-proline
Step 2 of 2: L-glutamate gamma-semialdehyde dehydrogenase (EC 1.2.1.88). Genes: HNQ03_000678 (A0A8J8G5W0)
  L-glutamate 5-semialdehyde + NAD(+) + H2O = L-glutamate + NADH + 2 H(+) [RHEA:30235]
